Organism: Populus trichocarpa
Source: MapMan bin assignment (PLAZA 5.0)

Genes assigned to this bin (2):
- LOC7480710 (oxygen-evolving enhancer protein 2, chloroplastic)
- LOC7464819 (oxygen-evolving enhancer protein 2, chloroplastic)

MapMan bin: Photosynthesis > photophosphorylation > photosystem II > PS-II complex > oxygen-evolving center (OEC) extrinsic components > component OEC23/PsbP
Identifier: 1.1.1.2.2.2
Parent bin: Photosynthesis > photophosphorylation > photosystem II > PS-II complex > oxygen-evolving center (OEC) extrinsic components
